Organism: Mesobacillus selenatarsenatis SF-1. Proteins placed by automatic annotation (unreviewed entries).

Sub-pathway: L-leucine from 3-methyl-2-oxobutanoate
Step 1 of 4: 2-isopropylmalate synthase (EC 2.3.3.13). Genes: leuA (SAMD00020551_0221, A0A0A8WZB8)
  3-methyl-2-oxobutanoate + acetyl-CoA + H2O = (2S)-2-isopropylmalate + CoA + H(+) [RHEA:21524]
Step 2 of 4: 3-isopropylmalate dehydratase (EC 4.2.1.33). Genes: leuC (SAMD00020551_0219, A0A0A8WWR1), leuD (SAMD00020551_0218, A0A0A8WYP8)
  (2R,3S)-3-isopropylmalate = (2S)-2-isopropylmalate [RHEA:32287]
Step 3 of 4: 3-isopropylmalate dehydrogenase (EC 1.1.1.85). Genes: leuB (SAMD00020551_0220, A0A0A8X1S2)
  (2R,3S)-3-isopropylmalate + NAD(+) = 4-methyl-2-oxopentanoate + CO2 + NADH [RHEA:32271]
Step 4 of 4: branched-chain-amino-acid transaminase (EC 2.6.1.42). Genes: ilvE (SAMD00020551_0932, A0A0A8X190)
  L-leucine + 2-oxoglutarate = 4-methyl-2-oxopentanoate + L-glutamate [RHEA:18321]
  L-valine + 2-oxoglutarate = 3-methyl-2-oxobutanoate + L-glutamate [RHEA:24813]
  L-isoleucine + 2-oxoglutarate = (S)-3-methyl-2-oxopentanoate + L-glutamate [RHEA:24801]
Step 4 of 4: branched-chain-amino-acid transaminase (EC 2.6.1.42). Genes: ilvE (SAMD00020551_0225, A0A0A8X1S9)
  L-valine + 2-oxoglutarate = 3-methyl-2-oxobutanoate + L-glutamate [RHEA:24813]
  L-leucine + 2-oxoglutarate = 4-methyl-2-oxopentanoate + L-glutamate [RHEA:18321]
  L-isoleucine + 2-oxoglutarate = (S)-3-methyl-2-oxopentanoate + L-glutamate [RHEA:24801]

Pathway: L-leucine biosynthesis (amino-acid biosynthesis) in Mesobacillus selenatarsenatis SF-1.
